A KEGG organism pathway
Organism: Actinoplanes ianthinogenes (Prokaryotes > Bacteria > Actinomycetota > Actinoplanes)
Genes are placed on KEGG's reference pathway by orthology. The organism may not use every step.

Reactions
  Tetracycline => Chlortetracycline. Tetracycline + FADH2 + Cl- + Oxygen + H+ <=> Chlortetracycline + FAD + 2 H2O (R11478, EC 1.14.19.49). Catalysed by tetracycline 7-halogenase / FADH2 O2-dependent halogenase: Aiant_03700.
  (S)-DNPA <=> 6-Deoxydihydrokalafungin (R06695). Catalysed by enoyl reductase: Aiant_01010.
  7,9,12-Octaketide intermediate 3 => Octaketide bicyclic intermediate. 7,9,12-Octaketide intermediate 3 <=> Octaketide bicyclic intermediate + H2O (R09305, EC 4.-.-.-). Catalysed by cyclase: Aiant_76690.

This pathway is Biosynthesis of type II polyketide products - Actinoplanes ianthinogenes.
KEGG pathway aih01057
Class: Metabolism > Metabolism of terpenoids and polyketides
